3-deoxy-D-manno-octulosonate biosynthesis in Yersinia enterocolitica subsp. palearctica Y11

Class: Carbohydrate biosynthesis. Proteins placed by automatic annotation (unreviewed entries).

Sub-pathway: 3-deoxy-D-manno-octulosonate from D-ribulose 5-phosphate
Step 2 of 3: 3-deoxy-8-phosphooctulonate synthase (EC 2.5.1.55). Genes: kdsA (Y11_12511, A0A0H3NPB3)
  D-arabinose 5-phosphate + phosphoenolpyruvate + H2O = 3-deoxy-alpha-D-manno-2-octulosonate-8-phosphate + phosphate [RHEA:14053]
Step 3 of 3: 3-deoxy-manno-octulosonate-8-phosphatase (EC 3.1.3.45). Genes: Y11_26461 (A0A0H3NKB4)
  3-deoxy-alpha-D-manno-2-octulosonate-8-phosphate + H2O = 3-deoxy-alpha-D-manno-oct-2-ulosonate + phosphate [RHEA:11500]
